Organism: Knoellia sinensis KCTC 19936. Proteins placed by automatic annotation (unreviewed entries).

Sub-pathway: L-homocysteine from O-succinyl-L-homoserine
Step 1 of 1. Genes: metZ (N802_00270, A0A0A0JEW7)
  O-succinyl-L-homoserine + hydrogen sulfide = L-homocysteine + succinate [RHEA:27826]

Sub-pathway: L-homoserine from L-aspartate
Step 1 of 3: aspartate kinase (EC 2.7.2.4). Genes: N802_09205 (A0A0A0J3R9)
  L-aspartate + ATP = 4-phospho-L-aspartate + ADP [RHEA:23776]
Step 2 of 3: aspartate-semialdehyde dehydrogenase (EC 1.2.1.11). Genes: asd (N802_00615, A0A0A0JBT7)
  L-aspartate 4-semialdehyde + phosphate + NADP(+) = 4-phospho-L-aspartate + NADPH + H(+) [RHEA:24284]
Step 3 of 3: homoserine dehydrogenase (EC 1.1.1.3). Genes: N802_02460 (A0A0A0JFR3)
  L-homoserine + NAD(+) = L-aspartate 4-semialdehyde + NADH + H(+) [RHEA:15757]
  L-homoserine + NADP(+) = L-aspartate 4-semialdehyde + NADPH + H(+) [RHEA:15761]

Sub-pathway: L-methionine from L-homocysteine (MetH route)
Step 1 of 1: methionine synthase (EC 2.1.1.13). Genes: metH (N802_17775, A0A0A0JAL1)
  (6S)-5-methyl-5,6,7,8-tetrahydrofolate + L-homocysteine = (6S)-5,6,7,8-tetrahydrofolate + L-methionine [RHEA:11172]

Sub-pathway: O-acetyl-L-homoserine from L-homoserine
Step 1 of 1: homoserine O-acetyltransferase (EC 2.3.1.31). Genes: metXA (N802_10290, A0A0A0IZG4)
  L-homoserine + acetyl-CoA = O-acetyl-L-homoserine + CoA [RHEA:13701]

Pathway: L-methionine biosynthesis via de novo pathway (amino-acid biosynthesis) in Knoellia sinensis KCTC 19936.
